One subsystem of EMBL GEMs Desulfotomaculum reducens MI 1, a genome-scale metabolic model of Desulfotomaculum reducens MI 1: 87 reactions and 46 genes.
The model file names no subsystems; reactions are grouped by the subsystem or pathway that their identifiers have in BiGG, VMH, KEGG or MetaCyc, so a group may be only a fragment of its pathway.

1. Adenylate kinase, EC 2.7.4.3
   AMP + ATP <-> 2 ADP  (cytosol)
   Genes: WP_011878059.1

2. Adenylate cyclase, EC 4.6.1.1
   ATP -> CAMP + Diphosphate  (cytosol)
   Genes: WP_011879381.1 or WP_041274552.1

3. 3',5'-cyclic-nucleotide phosphodiesterase, EC 3.1.4.53
   CAMP + H2O -> AMP + H+  (cytosol)
   Genes: WP_011877209.1

4. Ap4A synthetase, EC 2.7.7
   2 ATP + H+ -> P1,P4-Bis(5'-adenosyl) tetraphosphate + Diphosphate  (cytosol)
   Genes: WP_011876565.1

5. Ap4A hydrolase, EC 3.6.1.41
   P1,P4-Bis(5'-adenosyl) tetraphosphate + H2O -> 2 ADP + 2 H+  (cytosol)

6. ATP amine hydrolysis (spontaneous), EC 3.5.4.18
   ATP + H+ + H2O -> ITP + Ammonium  (cytosol)
   Genes: none (spontaneous)

7. Nucleoside-triphosphatase (ITP), EC 3.6.1.5
   H2O + ITP -> H+ + IDP + Phosphate  (cytosol)
   Genes: WP_011878056.1

8. Nucleoside triphosphate pyrophosphorylase (itp), EC 3.6.1.8
   H2O + ITP -> H+ + IMP + Diphosphate  (cytosol)
   Genes: WP_011876508.1 or WP_011878986.1

9. 5'-nucleotidase (IMP), EC 3.1.3.5
   H2O + IMP -> Inosine + Phosphate  (cytosol)
   Genes: WP_011878099.1

10. Insosine kinase, EC 2.7.1.73
   ATP + Inosine -> ADP + H+ + IMP  (cytosol)

11. Cytosine deaminase, EC 3.5.4.1
   Cytosine + H+ + H2O -> Ammonium + Uracil  (cytosol)
   Genes: WP_041274715.1

12. Deoxyuridine phosphorylase, EC 2.4.2.4
   Deoxyuridine + Phosphate <-> 2-Deoxy-D-ribose 1-phosphate + Uracil  (cytosol)
   Genes: WP_011877462.1

13. Purine-nucleoside phosphorylase (Deoxyguanosine), EC 2.4.2.4
   Deoxyguanosine + Phosphate <-> 2-Deoxy-D-ribose 1-phosphate + Guanine  (cytosol)

14. Purine-nucleoside phosphorylase (Deoxyinosine), EC 2.4.2.4
   Deoxyinosine + Phosphate <-> 2-Deoxy-D-ribose 1-phosphate + Hypoxanthine  (cytosol)

15. Thymidine phosphorylase, EC 2.4.2.4
   Phosphate + Thymidine <-> 2-Deoxy-D-ribose 1-phosphate + Thymine  (cytosol)
   Genes: WP_011877462.1

16. Hypoxanthine dehydrogenase, EC 1.17.1.4
   H2O + Hypoxanthine + NAD+ -> H+ + NADH + Xanthine  (cytosol)
   Genes: WP_011876701.1 or WP_011879060.1 or WP_011879069.1 or WP_011879074.1

17. Purine-nucleoside phosphorylase (Xanthosine), EC 2.4.2.1
   Phosphate + Xanthosine <-> Alpha-D-Ribose 1-phosphate + Xanthine  (cytosol)

18. Purine-nucleoside phosphorylase (Adenosine), EC 2.4.2.1
   Adenosine + Phosphate <-> Adenine + Alpha-D-Ribose 1-phosphate  (cytosol)

19. Adenine deaminase, EC 3.5.4.2
   Adenine + H+ + H2O -> Hypoxanthine + Ammonium  (cytosol)
   Genes: WP_011879070.1

20. Hypoxanthine phosphoribosyltransferase (Hypoxanthine), EC 2.4.2.8
   Hypoxanthine + 5-Phospho-alpha-D-ribose 1-diphosphate -> IMP + Diphosphate  (cytosol)
   Genes: WP_011878684.1

21. Adenine phosphoribosyltransferase, EC 2.4.2.8
   Adenine + 5-Phospho-alpha-D-ribose 1-diphosphate -> AMP + Diphosphate  (cytosol)
   Genes: WP_011877107.1

22. Pyrimidine-nucleoside phosphorylase (uracil), EC 2.4.2.3
   Phosphate + Uridine <-> Alpha-D-Ribose 1-phosphate + Uracil  (cytosol)
   Genes: WP_011877462.1

23. Uracil phosphoribosyltransferase, EC 2.4.2.9
   5-Phospho-alpha-D-ribose 1-diphosphate + Uracil -> Diphosphate + UMP  (cytosol)
   Genes: WP_011877675.1 or WP_011878022.1 or WP_011879600.1

24. 5'-nucleotidase (UMP), EC 3.1.3.5
   H2O + UMP -> Phosphate + Uridine  (cytosol)
   Genes: WP_011878099.1

25. Uridine kinase  ATPUridine, EC 2.7.1.48
   ATP + Uridine -> ADP + H+ + UMP  (cytosol)
   Genes: WP_011876435.1

26. UMP kinase, EC 2.7.4.4
   ATP + UMP <-> ADP + UDP  (cytosol)
   Genes: WP_011877512.1 or WP_011878304.1

27. Uridine kinase (GTP:Uridine), EC 2.7.1.48
   GTP + Uridine -> GDP + H+ + UMP  (cytosol)
   Genes: WP_011876435.1

28. Xanthine dehydrogenase, EC 1.17.1.4
   H2O + NAD+ + Xanthine -> H+ + NADH + Urate  (cytosol)
   Genes: WP_011876701.1 or WP_011879060.1 or WP_011879069.1 or WP_011879074.1

29. Xanthine phosphoribosyltransferase, EC 2.4.2.8
   5-Phospho-alpha-D-ribose 1-diphosphate + Xanthine -> Diphosphate + Xanthosine 5'-phosphate  (cytosol)
   Genes: WP_011878492.1

30. 5'-nucleotidase (XMP), EC 3.1.3.5
   H2O + Xanthosine 5'-phosphate -> Phosphate + Xanthosine  (cytosol)
   Genes: WP_011878099.1

31. Guanine phosphoribosyltransferase, EC 2.4.2.8
   Guanine + 5-Phospho-alpha-D-ribose 1-diphosphate -> GMP + Diphosphate  (cytosol)
   Genes: WP_011877107.1 or WP_011878684.1

32. Guanylate kinase (GMP:ATP), EC 2.7.4.8
   ATP + GMP <-> ADP + GDP  (cytosol)
   Genes: WP_011878041.1

33. 5'-nucleotidase (GMP), EC 3.1.3.5
   GMP + H2O -> Guanosine + Phosphate  (cytosol)
   Genes: WP_011878099.1

34. Guanosine kinase, EC 2.7.1.73
   ATP + Guanosine -> ADP + GMP + H+  (cytosol)

35. Cytidylate kinase (CMP), EC 2.7.4.25
   ATP + CMP <-> ADP + CDP  (cytosol)
   Genes: WP_011877512.1

36. Nucleoside-diphosphate kinase (ATP:CDP), EC 2.7.4.6
   ATP + CDP <-> ADP + CTP  (cytosol)
   Genes: WP_011876521.1

37. Nucleoside-triphosphatase (CTP), EC 3.6.1.5
   CTP + H2O -> CDP + H+ + Phosphate  (cytosol)
   Genes: WP_011878056.1

38. Ribonucleoside-diphosphate reductase (CDP), EC 1.17.4.1
   CDP + Reduced thioredoxin -> DCDP + H2O + Oxidized thioredoxin  (cytosol)
   Genes: WP_011877136.1

39. Cytidylate kinase (dCMP), EC 2.7.4.25
   ATP + DCMP <-> ADP + DCDP  (cytosol)
   Genes: WP_011877512.1

40. Nucleoside-diphosphate kinase (ATP:dCDP), EC 2.7.4.6
   ATP + DCDP <-> ADP + DCTP  (cytosol)
   Genes: WP_011876521.1

41. Nucleoside triphosphate pyrophosphorylase (dctp), EC 3.6.1.65
   DCTP + H2O -> DCMP + H+ + Diphosphate  (cytosol)
   Genes: WP_011876508.1

42. 5'-nucleotidase (dCMP), EC 3.1.3.89
   DCMP + H2O -> Deoxycytidine + Phosphate  (cytosol)
   Genes: WP_011878099.1

43. Deoxycytidine deaminase, EC 3.5.4.5
   Deoxycytidine + H+ + H2O -> Deoxyuridine + Ammonium  (cytosol)
   Genes: WP_011878788.1

44. Nucleoside triphosphate pyrophosphorylase (ctp), EC 3.6.1.8
   CTP + H2O -> CMP + H+ + Diphosphate  (cytosol)
   Genes: WP_011876508.1

45. Ribonucleoside triphosphate reductase  CTP, EC 1.17.4.2
   CTP + Reduced thioredoxin -> DCTP + H2O + Oxidized thioredoxin  (cytosol)
   Genes: WP_011877068.1

46. Diguanylate cyclase
   2 GTP -> 2 Diphosphate + Cyclic diguanosine monophosphate  (cytosol)
   Genes: WP_011877133.1 or WP_011877378.1 or WP_011877702.1 or WP_011877896.1 or WP_011877914.1 or WP_011879001.1 or WP_011879147.1 or WP_011879377.1 or WP_083755150.1

47. GTP amine hydrolysis (spontaneous)
   GTP + H+ + H2O -> Ammonium + XTP  (cytosol)
   Genes: none (spontaneous)

48. Nucleoside triphosphate pyrophosphorylase (xtp), EC 3.6.1.66
   H2O + XTP -> H+ + Diphosphate + Xanthosine 5'-phosphate  (cytosol)
   Genes: WP_011878986.1

49. Linear diguanylate phosphodiesterase
   H2O + 5-Phosphoguanylyl(3->5)guanosine -> 2 GMP + H+  (cytosol)

50. Nucleoside-diphosphate kinase (ATP:GDP), EC 2.7.4.6
   ATP + GDP <-> ADP + GTP  (cytosol)
   Genes: WP_011876521.1

51. Nucleoside-diphosphate kinase (ATP:UDP), EC 2.7.4.6
   ATP + UDP <-> ADP + UTP  (cytosol)
   Genes: WP_011876521.1

52. Nucleoside triphosphate pyrophosphorylase (utp), EC 3.6.1.8
   H2O + UTP -> H+ + Diphosphate + UMP  (cytosol)
   Genes: WP_011876508.1

53. Ribonucleoside triphosphate reductase  UTP, EC 1.17.4.2
   Reduced thioredoxin + UTP -> DUTP + H2O + Oxidized thioredoxin  (cytosol)
   Genes: WP_011877068.1

54. DUTP diphosphatase, EC 3.6.1.23
   DUTP + H2O -> DUMP + H+ + Diphosphate  (cytosol)
   Genes: WP_041274400.1

55. 5'-nucleotidase (dUMP), EC 3.1.3.89
   DUMP + H2O -> Deoxyuridine + Phosphate  (cytosol)
   Genes: WP_011878099.1

56. Thymidylate synthase, EC 2.1.1.45
   DUMP + 5,10-Methylenetetrahydrofolate -> 7,8-Dihydrofolate + DTMP  (cytosol)
   Genes: WP_011876585.1 or WP_011878729.1

57. DTMP kinase, EC 2.7.4.9
   ATP + DTMP <-> ADP + DTDP  (cytosol)
   Genes: WP_011876453.1

58. Nucleoside-diphosphate kinase (ATP:dTDP), EC 2.7.4.6
   ATP + DTDP <-> ADP + DTTP  (cytosol)
   Genes: WP_011876521.1

59. Nucleoside triphosphate pyrophosphorylase (dttp), EC 3.6.1.19
   DTTP + H2O -> DTMP + H+ + Diphosphate  (cytosol)
   Genes: WP_011876508.1

60. 5'-nucleotidase (dTMP), EC 3.1.3.89
   DTMP + H2O -> Phosphate + Thymidine  (cytosol)
   Genes: WP_011878099.1

61. Uridylate kinase (dUMP), EC 2.7.4.9
   ATP + DUMP <-> ADP + DUDP  (cytosol)
   Genes: WP_011876453.1 or WP_011877512.1 or WP_011878304.1

62. Nucleoside-diphosphate kinase (ATP:dUDP), EC 2.7.4.6
   ATP + DUDP <-> ADP + DUTP  (cytosol)
   Genes: WP_011876521.1

63. Nicotinate-nucleotide adenylyltransferase, EC 2.7.7.18
   ATP + H+ + Nicotinate D-ribonucleotide <-> Deamino-NAD+ + Diphosphate  (cytosol)
   Genes: WP_011878827.1

64. 5'-nucleotidase (CMP), EC 3.1.3.91
   CMP + H2O -> Cytidine + Phosphate  (cytosol)
   Genes: WP_011878099.1

65. Cytidine deaminase, EC 3.5.4.5
   Cytidine + H+ + H2O -> Ammonium + Uridine  (cytosol)
   Genes: WP_011878788.1

66. Cytidine kinase (GTP), EC 2.7.1.48
   Cytidine + GTP -> CMP + GDP + H+  (cytosol)
   Genes: WP_011876435.1

67. 5'-nucleotidase (AMP), EC 3.1.3.5
   AMP + H2O -> Adenosine + Phosphate  (cytosol)
   Genes: WP_011878099.1

68. Nucleoside-triphosphatase (GTP), EC 3.6.5.6
   GTP + H2O -> GDP + H+ + Phosphate  (cytosol)
   Genes: WP_011878056.1

69. Nucleoside triphosphate pyrophosphorylase (gtp), EC 3.6.1.8
   GTP + H2O -> GMP + H+ + Diphosphate  (cytosol)
   Genes: WP_011876508.1

70. Nucleoside triphosphate pyrophosphorylase (atp), EC 3.6.1.8
   ATP + H2O -> AMP + H+ + Diphosphate  (cytosol)
   Genes: WP_011876508.1

71. Ribonucleoside-diphosphate reductase (ADP), EC 1.17.4.1
   ADP + Reduced thioredoxin -> DADP + H2O + Oxidized thioredoxin  (cytosol)
   Genes: WP_011877136.1

72. Deoxyadenylate kinase, EC 2.7.4.3
   ATP + DAMP <-> ADP + DADP  (cytosol)
   Genes: WP_011877491.1 or WP_011878059.1

73. Nucleoside-diphosphate kinase (ATP:dADP), EC 2.7.4.6
   ATP + DADP <-> ADP + DATP  (cytosol)
   Genes: WP_011876521.1

74. DATP amine hydrolysis (spontaneous)
   DATP + H+ + H2O -> DITP + Ammonium  (cytosol)
   Genes: none (spontaneous)

75. Nucleoside triphosphate pyrophosphorylase (ditp), EC 3.6.1.66
   DITP + H2O -> DIMP + H+ + Diphosphate  (cytosol)
   Genes: WP_011876508.1 or WP_011878986.1

76. 5'-nucleotidase (dIMP)
   DIMP + H2O -> Deoxyinosine + Phosphate  (cytosol)
   Genes: WP_011878099.1

77. Nucleoside triphosphate pyrophosphorylase (datp), EC 3.6.1.19
   DATP + H2O -> DAMP + H+ + Diphosphate  (cytosol)
   Genes: WP_011876508.1

78. 5'-nucleotidase (dAMP), EC 3.1.3.89
   DAMP + H2O -> Deoxyadenosine + Phosphate  (cytosol)
   Genes: WP_011878099.1

79. Ribonucleoside-diphosphate reductase (GDP), EC 1.17.4.1
   GDP + Reduced thioredoxin -> DGDP + H2O + Oxidized thioredoxin  (cytosol)
   Genes: WP_011877136.1

80. Deoxyguanylate kinase (dGMP:ATP), EC 2.7.4.8
   ATP + DGMP <-> ADP + DGDP  (cytosol)
   Genes: WP_011878041.1

81. Nucleoside-diphosphate kinase (ATP:dGDP), EC 2.7.4.6
   ATP + DGDP <-> ADP + DGTP  (cytosol)
   Genes: WP_011876521.1

82. Nucleoside triphosphate pyrophosphorylase (dgtp), EC 3.6.1.19
   DGTP + H2O -> DGMP + H+ + Diphosphate  (cytosol)
   Genes: WP_011876508.1

83. 5'-nucleotidase (dGMP), EC 3.1.3.89
   DGMP + H2O -> Deoxyguanosine + Phosphate  (cytosol)
   Genes: WP_011878099.1

84. Nucleoside triphosphate tripolyhydrolase, EC 3.1.5.1
   DGTP + H2O -> Deoxyguanosine + Inorganic triphosphate  (cytosol)
   Genes: WP_011878772.1

85. Ribonucleoside-diphosphate reductase (UDP), EC 1.17.4.1
   Reduced thioredoxin + UDP -> DUDP + H2O + Oxidized thioredoxin  (cytosol)
   Genes: WP_011877136.1

86. Ribonucleoside triphosphate reductase  ATP, EC 1.17.4.2
   ATP + Reduced thioredoxin -> DATP + H2O + Oxidized thioredoxin  (cytosol)
   Genes: WP_011877068.1

87. Ribonucleoside triphosphate reductase  GTP, EC 1.17.4.2
   GTP + Reduced thioredoxin -> DGTP + H2O + Oxidized thioredoxin  (cytosol)
   Genes: WP_011877068.1

Genes: WP_011879070.1, WP_011878059.1, WP_011879381.1, WP_041274552.1, WP_011877107.1, WP_011876565.1, WP_041274715.1, WP_011878788.1, WP_011876435.1, WP_011877512.1, WP_011877491.1, WP_011878041.1, WP_011877133.1, WP_011877378.1, WP_011877702.1, WP_011877896.1, WP_011877914.1, WP_011879001.1, WP_011879147.1, WP_011879377.1, WP_083755150.1, WP_011876453.1, WP_011877462.1, WP_041274400.1, WP_011878684.1, WP_011876701.1, WP_011879060.1, WP_011879069.1, WP_011879074.1, WP_011876521.1, WP_011878827.1, WP_011878099.1, WP_011878056.1, WP_011876508.1, WP_011878986.1, WP_011878772.1, WP_011877209.1, WP_011877136.1, WP_011877068.1, WP_011876585.1, WP_011878729.1, WP_011878304.1, WP_011877675.1, WP_011878022.1, WP_011879600.1, WP_011878492.1

Subsystem: Nucleotide Salvage Pathway